Organism: Dothistroma septosporum NZE10. Proteins placed by automatic annotation (unreviewed entries).

Sub-pathway: L-cysteine from L-homocysteine and L-serine
Step 1 of 2: cystathionine beta-synthase (EC 4.2.1.22). Genes: DOTSEDRAFT_140444 (N1PBS1)
  L-homocysteine + L-serine = L,L-cystathionine + H2O [RHEA:10112]

Pathway: L-cysteine biosynthesis (amino-acid biosynthesis) in Dothistroma septosporum NZE10.
